Malonyl-CoA biosynthesis in Naegleria gruberi

Class: Lipid metabolism. Proteins placed by automatic annotation (unreviewed entries).

Sub-pathway: malonyl-CoA from acetyl-CoA
Step 1 of 1: biotin carboxylase (EC 6.3.4.14); acetyl-CoA carboxylase (EC 6.4.1.2). Genes: NAEGRDRAFT_59984 (D2W323)
  N(6)-biotinyl-L-lysyl-[protein] + hydrogencarbonate + ATP = N(6)-carboxybiotinyl-L-lysyl-[protein] + ADP + phosphate + H(+) [RHEA:13501]
  hydrogencarbonate + acetyl-CoA + ATP = malonyl-CoA + ADP + phosphate + H(+) [RHEA:11308]
